Nitrate reduction (assimilation) in Roseobacter cerasinus

Class: Nitrogen metabolism. Proteins placed by automatic annotation (unreviewed entries).

Other members. Genes: So717_06200 (A0A640VM57)
